A KEGG organism pathway
Organism: Oncorhynchus masou masou (cherry salmon) (Eukaryotes > Animals > Fishes > other Teleostei)
The steps and any description are KEGG's general ones. This genome's genes are matched to them by orthology.

## Reactions
- L-Cysteine => 3-Sulfino-L-alanine. L-Cysteine + Oxygen <=> 3-Sulfino-L-alanine (R00893, EC 1.13.11.20). Catalysed by cysteine dioxygenase: 135514420, 135516455.
- L-Cysteate => Taurine. L-Cysteate <=> Taurine + CO2 (R01682, EC 4.1.1.15, 4.1.1.29). Catalysed by glutamate decarboxylase: gad1b (135510810), 135513829, gad2 (135517396), gad1a (135519554), 135547212, 135558945; sulfinoalanine decarboxylase / aspartate 1-decarboxylase: 135510875, 135512441, 135521000.
- Taurine => 5-L-Glutamyl-taurine. (5-L-Glutamyl)-peptide + Taurine <=> Peptide + 5-L-Glutamyl-taurine (R01687, EC 2.3.2.2). Catalysed by gamma-glutamyltranspeptidase / glutathione hydrolase: 135527815, 135527869, 135556135; gamma-glutamyltranspeptidase / glutathione hydrolase / leukotriene-C4 hydrolase: 135513555, ggt1b (135517852), 135517853, ggt5a (135540220), 135548349, 135549425.
- Taurine => Taurocholate. Choloyl-CoA + Taurine <=> CoA + Taurocholate (R03720, EC 2.3.1.65). Catalysed by bile acid-CoA:amino acid N-acyltransferase: 135539826.
- 3-Sulfino-L-alanine => Hypotaurine. 3-Sulfino-L-alanine <=> Hypotaurine + CO2 (R02466, EC 4.1.1.15, 4.1.1.29). Catalysed by glutamate decarboxylase: gad1b, 135513829, gad2, gad1a, 135547212, 135558945; sulfinoalanine decarboxylase / aspartate 1-decarboxylase: 135510875, 135512441, 135521000.
- Hypotaurine => Taurine. Hypotaurine + NADPH + H+ + Oxygen <=> Taurine + NADP+ + H2O (R12959, EC 1.8.1.-). Catalysed by dimethylaniline monooxygenase (N-oxide forming) / hypotaurine monooxygenase: 135511746, 135512959, 135512960.
- Cysteamine => Hypotaurine. Cysteamine + Oxygen <=> Hypotaurine (R02467, EC 1.13.11.19). Catalysed by cysteamine dioxygenase: 135511099, 135511839, 135512278, 135536596.

The pathway described above: Taurine and hypotaurine metabolism - Oncorhynchus masou masou (cherry salmon)
KEGG pathway omm00430
Class: Metabolism > Metabolism of other amino acids
